Organism: Spirodela polyrhiza
Source: MapMan bin assignment (PLAZA 5.0)

Genes assigned to this bin (1):
- Spipo8G0007300

MapMan bin: RNA processing > organelle machinery > pre-mRNA splicing > mitochondrial RNA splicing > splicing factor (CFM9)
Identifier: 16.11.4.2.7
Parent bin: RNA processing > organelle machinery > pre-mRNA splicing > mitochondrial RNA splicing
